Growth and developmental processes

Organism: Vicia faba var. faba
Source: Plant Reactome R-VFA-9030769; GO: developmental process (GO:0032502)

Inferred computationally, by protein orthology, from the curated rice pathway; names of forms and residue numbers follow that pathway's proteins.

Sub-pathways:
- Reproductive structure development
- Vegetative structure development

Members (sub-pathways included) (195): Vfaba.Hedin2.R1.1g028360, Vfaba.Hedin2.R1.1g034360, Vfaba.Hedin2.R1.1g034440, Vfaba.Hedin2.R1.1g060000, Vfaba.Hedin2.R1.1g065000, Vfaba.Hedin2.R1.1g068200, Vfaba.Hedin2.R1.1g083480, Vfaba.Hedin2.R1.1g083520, Vfaba.Hedin2.R1.1g094960, Vfaba.Hedin2.R1.1g120520, Vfaba.Hedin2.R1.1g160480, Vfaba.Hedin2.R1.1g170240, Vfaba.Hedin2.R1.1g204760, Vfaba.Hedin2.R1.1g217440, Vfaba.Hedin2.R1.1g231800, Vfaba.Hedin2.R1.1g238960, Vfaba.Hedin2.R1.1g239720, Vfaba.Hedin2.R1.1g246840, Vfaba.Hedin2.R1.1g253520, Vfaba.Hedin2.R1.1g258120, Vfaba.Hedin2.R1.1g263560, Vfaba.Hedin2.R1.1g276560, Vfaba.Hedin2.R1.1g283720, Vfaba.Hedin2.R1.1g287480, Vfaba.Hedin2.R1.1g315600, Vfaba.Hedin2.R1.1g357720, Vfaba.Hedin2.R1.1g365600, Vfaba.Hedin2.R1.1g384040, Vfaba.Hedin2.R1.1g387600, Vfaba.Hedin2.R1.1g406640, Vfaba.Hedin2.R1.1g410440, Vfaba.Hedin2.R1.1g427840, Vfaba.Hedin2.R1.1g427880, Vfaba.Hedin2.R1.1g432440, Vfaba.Hedin2.R1.1g452720, Vfaba.Hedin2.R1.1g454360, Vfaba.Hedin2.R1.1g467200, Vfaba.Hedin2.R1.1g471520, Vfaba.Hedin2.R1.1g472920, Vfaba.Hedin2.R1.1g494600, Vfaba.Hedin2.R1.2g009440, Vfaba.Hedin2.R1.2g020760, Vfaba.Hedin2.R1.2g035800, Vfaba.Hedin2.R1.2g040280, Vfaba.Hedin2.R1.2g044040, Vfaba.Hedin2.R1.2g066520, Vfaba.Hedin2.R1.2g067760, Vfaba.Hedin2.R1.2g072160, Vfaba.Hedin2.R1.2g081480, Vfaba.Hedin2.R1.2g083000, Vfaba.Hedin2.R1.2g102080, Vfaba.Hedin2.R1.2g102520, Vfaba.Hedin2.R1.2g113280, Vfaba.Hedin2.R1.2g114440, Vfaba.Hedin2.R1.2g131040, Vfaba.Hedin2.R1.2g143320, Vfaba.Hedin2.R1.2g158840, Vfaba.Hedin2.R1.2g162360, Vfaba.Hedin2.R1.2g167360, Vfaba.Hedin2.R1.2g174360, Vfaba.Hedin2.R1.2g201160, Vfaba.Hedin2.R1.2g210200, Vfaba.Hedin2.R1.2g218080, Vfaba.Hedin2.R1.2g245320, Vfaba.Hedin2.R1.2g255680, Vfaba.Hedin2.R1.2g268200, Vfaba.Hedin2.R1.2g277120, Vfaba.Hedin2.R1.3g011880, Vfaba.Hedin2.R1.3g033800, Vfaba.Hedin2.R1.3g038320, Vfaba.Hedin2.R1.3g056800, Vfaba.Hedin2.R1.3g062200, Vfaba.Hedin2.R1.3g071960, Vfaba.Hedin2.R1.3g072800, Vfaba.Hedin2.R1.3g079400, Vfaba.Hedin2.R1.3g081240, Vfaba.Hedin2.R1.3g082000, Vfaba.Hedin2.R1.3g089080, Vfaba.Hedin2.R1.3g103960, Vfaba.Hedin2.R1.3g104160, Vfaba.Hedin2.R1.3g106960, Vfaba.Hedin2.R1.3g108760, Vfaba.Hedin2.R1.3g113760, Vfaba.Hedin2.R1.3g117160, Vfaba.Hedin2.R1.3g117200, Vfaba.Hedin2.R1.3g122800, Vfaba.Hedin2.R1.3g138920, Vfaba.Hedin2.R1.3g157800, Vfaba.Hedin2.R1.3g180400, Vfaba.Hedin2.R1.3g186320, Vfaba.Hedin2.R1.3g210320, Vfaba.Hedin2.R1.3g212480, Vfaba.Hedin2.R1.3g218920, Vfaba.Hedin2.R1.3g219320, Vfaba.Hedin2.R1.3g223480, Vfaba.Hedin2.R1.3g229520, Vfaba.Hedin2.R1.3g236120, Vfaba.Hedin2.R1.4g015360, Vfaba.Hedin2.R1.4g024360, Vfaba.Hedin2.R1.4g033680, Vfaba.Hedin2.R1.4g047600, Vfaba.Hedin2.R1.4g050000, Vfaba.Hedin2.R1.4g052880, Vfaba.Hedin2.R1.4g065360, Vfaba.Hedin2.R1.4g081600, Vfaba.Hedin2.R1.4g116520, Vfaba.Hedin2.R1.4g122720, Vfaba.Hedin2.R1.4g134080, Vfaba.Hedin2.R1.4g145960, Vfaba.Hedin2.R1.4g146880, Vfaba.Hedin2.R1.4g178080, Vfaba.Hedin2.R1.4g192360, Vfaba.Hedin2.R1.4g195040, Vfaba.Hedin2.R1.4g206480, Vfaba.Hedin2.R1.4g209520, Vfaba.Hedin2.R1.4g215560, Vfaba.Hedin2.R1.4g229520, Vfaba.Hedin2.R1.4g229840, Vfaba.Hedin2.R1.5g000240, Vfaba.Hedin2.R1.5g004960, Vfaba.Hedin2.R1.5g008400, Vfaba.Hedin2.R1.5g010480, Vfaba.Hedin2.R1.5g011160, Vfaba.Hedin2.R1.5g044160, Vfaba.Hedin2.R1.5g045800, Vfaba.Hedin2.R1.5g074440, Vfaba.Hedin2.R1.5g075240, Vfaba.Hedin2.R1.5g081600, Vfaba.Hedin2.R1.5g112280, Vfaba.Hedin2.R1.5g116560, Vfaba.Hedin2.R1.5g136800, Vfaba.Hedin2.R1.5g137240, Vfaba.Hedin2.R1.5g137280, Vfaba.Hedin2.R1.5g137320, Vfaba.Hedin2.R1.5g137360, Vfaba.Hedin2.R1.5g137400, Vfaba.Hedin2.R1.5g137440, Vfaba.Hedin2.R1.5g145640, Vfaba.Hedin2.R1.5g147880, Vfaba.Hedin2.R1.5g149640, Vfaba.Hedin2.R1.5g158080, Vfaba.Hedin2.R1.5g159200, Vfaba.Hedin2.R1.5g159360, Vfaba.Hedin2.R1.5g162440, Vfaba.Hedin2.R1.5g170680, Vfaba.Hedin2.R1.5g171600, Vfaba.Hedin2.R1.5g176680, Vfaba.Hedin2.R1.5g186200, Vfaba.Hedin2.R1.5g187480, Vfaba.Hedin2.R1.6g004920, Vfaba.Hedin2.R1.6g007160, Vfaba.Hedin2.R1.6g017680, Vfaba.Hedin2.R1.6g021280, Vfaba.Hedin2.R1.6g027480, Vfaba.Hedin2.R1.6g031480, Vfaba.Hedin2.R1.6g031800, Vfaba.Hedin2.R1.6g040280, Vfaba.Hedin2.R1.6g042800, Vfaba.Hedin2.R1.6g043880, Vfaba.Hedin2.R1.6g047320, Vfaba.Hedin2.R1.6g053280, Vfaba.Hedin2.R1.6g054960, Vfaba.Hedin2.R1.6g058640, Vfaba.Hedin2.R1.6g071920, Vfaba.Hedin2.R1.6g090920, Vfaba.Hedin2.R1.6g092600, Vfaba.Hedin2.R1.6g114280, Vfaba.Hedin2.R1.6g115560, Vfaba.Hedin2.R1.6g118880, Vfaba.Hedin2.R1.6g118960, Vfaba.Hedin2.R1.6g120040, Vfaba.Hedin2.R1.6g131280, Vfaba.Hedin2.R1.6g150960, Vfaba.Hedin2.R1.6g164240, Vfaba.Hedin2.R1.6g187520, Vfaba.Hedin2.R1.6g189560, Vfaba.Hedin2.R1.6g200080, Vfaba.Hedin2.R1.Ung000240, Vfaba.Hedin2.R1.Ung002000, Vfaba.Hedin2.R1.Ung007560, Vfaba.Hedin2.R1.Ung011440, Vfaba.Hedin2.R1.Ung019160, Vfaba.Hedin2.R1.Ung021800, Vfaba.Hedin2.R1.Ung025360, Vfaba.Hedin2.R1.Ung029120, Vfaba.Hedin2.R1.Ung031480, Vfaba.Hedin2.R1.Ung035240, Vfaba.Hedin2.R1.Ung037760, Vfaba.Hedin2.R1.Ung043000, Vfaba.Hedin2.R1.Ung047560, Vfaba.Hedin2.R1.Ung052080, Vfaba.Hedin2.R1.Ung088240, Vfaba.Hedin2.R1.Ung097480, Vfaba.Hedin2.R1.Ung115760, Vfaba.Hedin2.R1.Ung115800